Organism: Clostridium chromiireducens. Proteins placed by automatic annotation (unreviewed entries).

Sub-pathway: FAD from FMN
Step 1 of 1: FAD synthase (EC 2.7.7.2); riboflavin kinase (EC 2.7.1.26). Genes: ribF (CLCHR_06700, A0A1V4IZI6)
  FMN + ATP + H(+) = FAD + diphosphate [RHEA:17237]
  riboflavin + ATP = FMN + ADP + H(+) [RHEA:14357]

Pathway: FAD biosynthesis (cofactor biosynthesis) in Clostridium chromiireducens.
